# Amino acid metabolism > pyruvate group amino acid biosynthesis > pyruvate-derived amino acids > leucine > isopropylmalate isomerase heterodimer > small subunit

Organism: Marchantia polymorpha
Source: MapMan bin assignment (MapMan store resource 538)

Genes assigned to this bin (1):
- mapoly0001s0104

Identifier: 4.3.2.5.2.2
Parent bin: Amino acid metabolism > pyruvate group amino acid biosynthesis > pyruvate-derived amino acids > leucine > isopropylmalate isomerase heterodimer
